# Pbr008352.1 targets

Organism: Pyrus bretschneideri
Source: PlantRegMap
Method: promoter scan with the factor's binding motif, no further support

Genes with the motif in their promoter (394):
Pbr000090.1, Pbr000154.1, Pbr000182.1, Pbr000204.1, Pbr000504.1, Pbr000506.1, Pbr000575.1, Pbr000613.1, Pbr000622.1, Pbr000659.1, Pbr000881.1, Pbr001444.1, Pbr001645.1, Pbr001686.1, Pbr001752.1, Pbr001900.1, Pbr001930.1, Pbr001967.1, Pbr002033.1, Pbr002287.1, Pbr002336.1, Pbr002359.1, Pbr002414.1, Pbr002567.1, Pbr002693.1,
Pbr002807.1, Pbr002885.1, Pbr003087.1, Pbr003155.1, Pbr003425.1, Pbr003455.1, Pbr003588.1, Pbr003631.1, Pbr003670.1, Pbr003831.1, Pbr003950.1, Pbr004137.1, Pbr004290.1, Pbr004324.1, Pbr004333.1, Pbr004362.1, Pbr004408.1, Pbr004422.1, Pbr004448.1, Pbr004703.1, Pbr004752.1, Pbr004968.1, Pbr004980.1, Pbr005388.1, Pbr005645.1,
Pbr005879.1, Pbr005908.1, Pbr005925.1, Pbr006141.1, Pbr006199.1, Pbr006275.1, Pbr006441.1, Pbr006612.1, Pbr006643.1, Pbr006834.1, Pbr006948.1, Pbr007177.1, Pbr007297.1, Pbr007369.1, Pbr007383.1, Pbr007391.1, Pbr007938.1, Pbr008101.1, Pbr008190.1, Pbr008243.1, Pbr008431.1, Pbr008614.1, Pbr008655.1, Pbr008804.1, Pbr008846.1,
Pbr009156.1, Pbr009226.1, Pbr009245.1, Pbr009258.1, Pbr009285.1, Pbr009377.1, Pbr009803.1, Pbr010204.1, Pbr010251.1, Pbr010317.1, Pbr010602.1, Pbr010965.1, Pbr010971.1, Pbr010980.1, Pbr011000.1, Pbr011299.1, Pbr011308.1, Pbr011398.1, Pbr011399.1, Pbr011409.1, Pbr011725.1, Pbr011728.1, Pbr011842.2, Pbr011943.1, Pbr011963.1,
Pbr012310.1, Pbr012366.1, Pbr012515.1, Pbr012601.1, Pbr012603.1, Pbr012684.1, Pbr012893.1, Pbr013044.1, Pbr013241.1, Pbr013257.1, Pbr013258.1, Pbr013662.1, Pbr013789.1, Pbr013844.1, Pbr013918.1, Pbr014091.1, Pbr014125.1, Pbr014126.2, Pbr014621.1, Pbr014657.1, Pbr014726.1, Pbr014730.1, Pbr014808.1, Pbr014819.1, Pbr014856.1,
Pbr015068.1, Pbr015098.1, Pbr015143.1, Pbr015380.1, Pbr015528.1, Pbr015637.2, Pbr015650.1, Pbr015710.1, Pbr015765.2, Pbr015891.1, Pbr015902.1, Pbr015913.1, Pbr016168.1, Pbr016169.1, Pbr016312.1, Pbr016578.1, Pbr016640.1, Pbr016813.1, Pbr016836.1, Pbr017084.1, Pbr017202.1, Pbr017283.1, Pbr017292.1, Pbr017297.1, Pbr017326.1,
Pbr017421.1, Pbr017601.1, Pbr017603.1, Pbr017700.1, Pbr017791.1, Pbr018091.1, Pbr018303.1, Pbr018395.1, Pbr018454.1, Pbr018674.1, Pbr018761.1, Pbr018938.1, Pbr019010.1, Pbr019173.1, Pbr019268.1, Pbr019369.1, Pbr019431.1, Pbr019763.1, Pbr019803.1, Pbr020007.1, Pbr020014.1, Pbr020057.1, Pbr020157.1, Pbr020304.1, Pbr020310.1,
Pbr020357.1, Pbr020476.1, Pbr020506.1, Pbr020642.1, Pbr020843.1, Pbr020877.1, Pbr020879.2, Pbr021081.1, Pbr021106.1, Pbr021312.1, Pbr021493.1, Pbr022168.1, Pbr022332.1, Pbr022343.1, Pbr022700.1, Pbr022899.1, Pbr023035.1, Pbr023234.1, Pbr023304.1, Pbr023316.1, Pbr023504.1, Pbr023745.1, Pbr023798.1, Pbr023808.1, Pbr023928.1,
Pbr023955.2, Pbr024232.2, Pbr024238.1, Pbr024389.1, Pbr024514.1, Pbr025000.1, Pbr025142.1, Pbr025266.1, Pbr025348.1, Pbr025663.1, Pbr025669.1, Pbr025678.1, Pbr025822.1, Pbr025912.1, Pbr025955.1, Pbr026554.1, Pbr026597.1, Pbr026646.1, Pbr026651.1, Pbr026703.1, Pbr026709.1, Pbr026722.1, Pbr026769.1, Pbr026988.1, Pbr027257.1,
Pbr027366.1, Pbr027649.1, Pbr027676.1, Pbr027794.1, Pbr028077.1, Pbr028200.1, Pbr028289.1, Pbr028375.1, Pbr028474.1, Pbr028485.1, Pbr028528.1, Pbr028785.1, Pbr028790.1, Pbr028795.1, Pbr029071.1, Pbr029102.1, Pbr029115.1, Pbr029120.1, Pbr029327.1, Pbr029382.1, Pbr029611.1, Pbr029646.1, Pbr029687.1, Pbr029805.1, Pbr029887.1,
Pbr030006.1, Pbr030043.1, Pbr030124.1, Pbr030261.1, Pbr030280.1, Pbr030338.1, Pbr030343.1, Pbr030471.1, Pbr030673.1, Pbr030737.1, Pbr030789.1, Pbr030812.1, Pbr030914.1, Pbr031147.1, Pbr031194.3, Pbr031545.2, Pbr031593.1, Pbr031770.1, Pbr032044.1, Pbr032055.1, Pbr032070.1, Pbr032244.1, Pbr032377.1, Pbr032381.1, Pbr032611.1,
Pbr032825.1, Pbr032840.1, Pbr032963.1, Pbr033092.1, Pbr033111.2, Pbr033113.1, Pbr033215.1, Pbr033381.1, Pbr033480.1, Pbr033599.1, Pbr033638.1, Pbr033682.1, Pbr033749.1, Pbr033942.1, Pbr034066.1, Pbr034258.1, Pbr034268.1, Pbr034321.1, Pbr034367.1, Pbr034476.1, Pbr034485.1, Pbr034564.1, Pbr034696.1, Pbr034730.1, Pbr034883.1,
Pbr034949.1, Pbr035067.1, Pbr035085.1, Pbr035167.1, Pbr035199.1, Pbr035491.1, Pbr035557.1, Pbr035601.1, Pbr036051.1, Pbr036119.1, Pbr036167.1, Pbr036357.1, Pbr036788.1, Pbr036861.1, Pbr036975.1, Pbr037124.1, Pbr037125.1, Pbr037164.1, Pbr037238.1, Pbr037318.1, Pbr037395.1, Pbr037425.1, Pbr037446.1, Pbr038093.1, Pbr038124.1,
Pbr038127.1, Pbr038148.1, Pbr038238.1, Pbr038244.1, Pbr038355.1, Pbr038363.1, Pbr038535.1, Pbr038548.1, Pbr038600.1, Pbr038675.1, Pbr038849.1, Pbr039047.1, Pbr039098.1, Pbr039192.1, Pbr039229.1, Pbr039395.1, Pbr039421.2, Pbr039593.1, Pbr039648.1, Pbr039700.1, Pbr039733.1, Pbr039791.1, Pbr039983.1, Pbr040003.1, Pbr040411.1,
Pbr040484.1, Pbr040497.1, Pbr040577.1, Pbr040622.1, Pbr040687.1, Pbr041145.1, Pbr041152.1, Pbr041259.1, Pbr041561.1, Pbr041714.1, Pbr041819.1, Pbr041823.1, Pbr041840.1, Pbr041921.1, Pbr041934.1, Pbr041963.1, Pbr042050.1, Pbr042066.1, Pbr042092.1, Pbr042099.1, Pbr042215.1, Pbr042258.1, Pbr042271.1, Pbr042286.1, Pbr042387.1,
Pbr042392.1, Pbr042616.1, Pbr042652.1, Pbr042658.1, Pbr042664.1, Pbr042674.1, Pbr042680.1, Pbr042689.1, Pbr042702.1, Pbr042737.1, Pbr042743.1, Pbr042775.1, Pbr042787.1, Pbr042836.1, Pbr042843.1, Pbr042848.1, Pbr042850.1, Pbr042881.1, Pbr042916.1
